Organism: Oryza glaberrima
Source: PlantRegMap
Method: promoter motif matches that lie in conserved elements or pass the FunTFBS conservation filter

Targets with a functional binding site (FunTFBS) (21):
EPlOGLG00000000774, EPlOGLG00000003003, EPlOGLG00000004330, EPlOGLG00000008175, EPlOGLG00000015965, EPlOGLG00000020815, EPlOGLG00000021288, EPlOGLG00000025215, EPlOGLG00000025438, EPlOGLG00000026189, EPlOGLG00000032999, ORGLA01G0008200, ORGLA01G0186400, ORGLA01G0405200, ORGLA02G0059700, ORGLA02G0260100, ORGLA02G0284600, ORGLA07G0167000, ORGLA08G0184000, ORGLA10G0123600, ORGLA11G0190700

Targets with a motif in a conserved element (220):
EPlOGLG00000000759, EPlOGLG00000000959, EPlOGLG00000001504, EPlOGLG00000001965, EPlOGLG00000002258, EPlOGLG00000002872, EPlOGLG00000003940, EPlOGLG00000004755, EPlOGLG00000004835, EPlOGLG00000004846, EPlOGLG00000005842, EPlOGLG00000005850, EPlOGLG00000006077, EPlOGLG00000006729, EPlOGLG00000007604, EPlOGLG00000010064, EPlOGLG00000010264, EPlOGLG00000011699, EPlOGLG00000011792, EPlOGLG00000012233, EPlOGLG00000012252, EPlOGLG00000013219, EPlOGLG00000014287, EPlOGLG00000015690, EPlOGLG00000015880,
EPlOGLG00000016633, EPlOGLG00000017019, EPlOGLG00000017072, EPlOGLG00000017380, EPlOGLG00000017813, EPlOGLG00000017987, EPlOGLG00000019856, EPlOGLG00000019887, EPlOGLG00000020113, EPlOGLG00000020123, EPlOGLG00000020160, EPlOGLG00000020164, EPlOGLG00000020494, EPlOGLG00000020794, EPlOGLG00000020847, EPlOGLG00000020947, EPlOGLG00000021116, EPlOGLG00000021922, EPlOGLG00000021936, EPlOGLG00000022045, EPlOGLG00000022146, EPlOGLG00000022600, EPlOGLG00000023503, EPlOGLG00000023764, EPlOGLG00000023862,
EPlOGLG00000023947, EPlOGLG00000024382, EPlOGLG00000024684, EPlOGLG00000024685, EPlOGLG00000024961, EPlOGLG00000025070, EPlOGLG00000025206, EPlOGLG00000025740, EPlOGLG00000025744, EPlOGLG00000025981, EPlOGLG00000026008, EPlOGLG00000026561, EPlOGLG00000026588, EPlOGLG00000026681, EPlOGLG00000027231, EPlOGLG00000027272, EPlOGLG00000027381, EPlOGLG00000027975, EPlOGLG00000028622, EPlOGLG00000029057, EPlOGLG00000029277, EPlOGLG00000029394, EPlOGLG00000029433, EPlOGLG00000029741, EPlOGLG00000029923,
EPlOGLG00000030061, EPlOGLG00000030491, EPlOGLG00000030628, EPlOGLG00000031679, EPlOGLG00000031959, EPlOGLG00000032861, EPlOGLG00000033064, EPlOGLG00000033137, EPlOGLG00000033185, EPlOGLG00000034666, EPlOGLG00000034896, EPlOGLG00000035100, EPlOGLG00000035136, EPlOGLG00000035219, EPlOGLG00000038683, EPlOGLG00000039054, EPlOGLG00000040017, EPlOGLG00000040109, EPlOGLG00000040684, EPlOGLG00000041001, Ogl11g0039H06_23, ORGLA01G0000200, ORGLA01G0034800, ORGLA01G0089500, ORGLA01G0101300,
ORGLA01G0101600, ORGLA01G0150800, ORGLA01G0154000, ORGLA01G0169900, ORGLA01G0178900, ORGLA01G0182800, ORGLA01G0201800, ORGLA01G0223200, ORGLA01G0228200, ORGLA01G0235600, ORGLA01G0236700, ORGLA01G0236800, ORGLA01G0269800, ORGLA01G0272500, ORGLA01G0299900, ORGLA01G0302700, ORGLA01G0335900, ORGLA01G0336000, ORGLA01G0347500, ORGLA01G0383600, ORGLA01G0396200, ORGLA01G0400300, ORGLA01G0402300, ORGLA01G0404900, ORGLA02G0004000,
ORGLA02G0028300, ORGLA02G0067900, ORGLA02G0093800, ORGLA02G0137900, ORGLA02G0188600, ORGLA02G0188800, ORGLA02G0195100, ORGLA02G0256700, ORGLA02G0293700, ORGLA02G0296200, ORGLA02G0303300, ORGLA02G0317500, ORGLA02G0335500, ORGLA03G0091100, ORGLA03G0096500, ORGLA03G0111700, ORGLA03G0118000, ORGLA03G0123700, ORGLA03G0131900, ORGLA03G0143000, ORGLA03G0186400, ORGLA03G0194100, ORGLA03G0219400, ORGLA03G0226600, ORGLA03G0264200,
ORGLA03G0274900, ORGLA03G0286000, ORGLA03G0289600, ORGLA03G0310800, ORGLA03G0408400, ORGLA04G0090300, ORGLA04G0113600, ORGLA04G0158000, ORGLA04G0180100, ORGLA04G0199400, ORGLA04G0223600, ORGLA04G0255200, ORGLA04G0260300, ORGLA05G0024700, ORGLA05G0032500, ORGLA05G0075800, ORGLA05G0105700, ORGLA05G0114700, ORGLA05G0122100, ORGLA05G0161900, ORGLA05G0191700, ORGLA05G0226500, ORGLA05G0234200, ORGLA05G0237600, ORGLA05G0246800,
ORGLA06G0059200, ORGLA06G0076300, ORGLA06G0093300, ORGLA06G0158500, ORGLA06G0159800, ORGLA06G0287500, ORGLA06G0289300, ORGLA07G0068600, ORGLA07G0077300, ORGLA07G0091900, ORGLA07G0112400, ORGLA07G0143900, ORGLA07G0210300, ORGLA07G0251900, ORGLA07G0264200, ORGLA08G0067400, ORGLA08G0088600, ORGLA08G0129700, ORGLA08G0134200, ORGLA08G0167200, ORGLA09G0028700, ORGLA09G0077900, ORGLA09G0103900, ORGLA09G0122700, ORGLA09G0128500,
ORGLA10G0077800, ORGLA10G0098700, ORGLA10G0101200, ORGLA10G0110700, ORGLA10G0111800, ORGLA10G0136800, ORGLA10G0144500, ORGLA10G0152200, ORGLA11G0031900, ORGLA11G0065800, ORGLA11G0109900, ORGLA11G0183700, ORGLA12G0082600, ORGLA12G0116100, ORGLA12G0120200, ORGLA12G0157300, ORGLA12G0165000, ORGLA12G0192900, ORGLA12G0200700, ORGLA12G0201600

Regulon: ORGLA01G0213300 targets
